# Cell cycle organisation > cell cycle control > cyclin-dependent regulation > cyclin-dependent protein kinase complex > scaffolding component CKS

Organism: Vanilla planifolia
Source: MapMan bin assignment (PLAZA 5.0)

Genes assigned to this bin (1):
- HPP92_026243

Identifier: 13.1.1.2.8
Parent bin: Cell cycle organisation > cell cycle control > cyclin-dependent regulation > cyclin-dependent protein kinase complex
